One subsystem of EMBL GEMs Gorillibacterium massiliense G5, a genome-scale metabolic model of Gorillibacterium massiliense G5: 6 reactions and 11 genes.
The model file names no subsystems; reactions are grouped by the subsystem or pathway that their identifiers have in BiGG, VMH, KEGG or MetaCyc, so a group may be only a fragment of its pathway.

1. Alanine racemase, EC 5.1.1.1
   L-Alanine ⇌ D-Alanine  (cytosol)
   Genes: WP_040950516.1

2. L-alanine transaminase, EC 2.6.1.2
   2-Oxoglutarate + L-Alanine ⇌ L-Glutamate + Pyruvate  (cytosol)
   Genes: WP_040950348.1 or WP_040950384.1 or WP_040952665.1

3. Aspartate transaminase, EC 2.6.1.1
   2-Oxoglutarate + L-Aspartate ⇌ L-Glutamate + Oxaloacetate  (cytosol)
   Genes: WP_040950237.1 or WP_040950238.1 or WP_040950348.1 or WP_040952665.1

4. E L-alanine-alpha-keto acid aminotransferase, EC 2.6.1.12
   L-Alanine + Oxaloacetate ⇌ L-Aspartate + Pyruvate  (cytosol)
   Genes: WP_040949747.1

5. Asparagine synthase (glutamine-hydrolysing), EC 6.3.5.4
   L-Aspartate + ATP + L-Glutamine + H2O → AMP + L-Asparagine + L-Glutamate + H+ + Diphosphate  (cytosol)
   Genes: WP_040950183.1 or WP_040952913.1 or WP_040952945.1

6. L-aspartase, EC 4.3.1.1
   L-Aspartate → Fumarate + Ammonium  (cytosol)
   Genes: WP_040952088.1

Subsystem: Alanine and Aspartate Metabolism